7,8-dihydroneopterin triphosphate biosynthesis in Aureobasidium pullulans EXF-150

Class: Cofactor biosynthesis. Proteins placed by automatic annotation (unreviewed entries).

Other members. Genes: M438DRAFT_344011 (A0A074XM63)
